Fatty acid biosynthesis in Collinsella aerofaciens ATCC 25986

Class: Lipid metabolism. Proteins placed by automatic annotation (unreviewed entries).

Member: beta-ketoacyl-[acyl-carrier-protein] synthase III (EC 2.3.1.180). Genes: fabH (GXM19_05450, A4E9I1)
  malonyl-[ACP] + acetyl-CoA + H(+) = 3-oxobutanoyl-[ACP] + CO2 + CoA [RHEA:12080]
Member: 3-oxoacyl-[acyl-carrier-protein] reductase (EC 1.1.1.100). Genes: fabG (GXM19_05430, A4E9I5)
  a (3R)-hydroxyacyl-[ACP] + NADP(+) = a 3-oxoacyl-[ACP] + NADPH + H(+) [RHEA:17397]
Member: beta-ketoacyl-[acyl-carrier-protein] synthase I (EC 2.3.1.41); beta-ketoacyl-[acyl-carrier-protein] synthase II (EC 2.3.1.179). Genes: fabF (GXM19_05425, A0A858B4J0)
  a fatty acyl-[ACP] + malonyl-[ACP] + H(+) = a 3-oxoacyl-[ACP] + holo-[ACP] + CO2 [RHEA:22836]
  (9Z)-hexadecenoyl-[ACP] + malonyl-[ACP] + H(+) = 3-oxo-(11Z)-octadecenoyl-[ACP] + holo-[ACP] + CO2 [RHEA:55040]
Other members. Genes: acpP (GXM19_02140, A4E6T1), acpP (GXM19_05445, A4E9I2), accB (GXM19_05420, A4E9I7)
